One subsystem of EMBL GEMs Bacillus cihuensis FJAT 14515, a genome-scale metabolic model of Bacillus cihuensis FJAT 14515: 4 reactions and 2 genes.
The model file names no subsystems; reactions are grouped by the subsystem or pathway that their identifiers have in BiGG, VMH, KEGG or MetaCyc, so a group may be only a fragment of its pathway.

reaction | equation | compartment | EC | gene rule | PMID
Alpha-glucuronidase, de-branching xylan | H2O + Xylan (4 backbone units, 1 glcur side chain) ⇌ D-Glucuronate + Xylotetraose | cytosol | - | - | -
Exo-xylosidase | 3 H2O + Xylotetraose ⇌ 4 D-Xylose | cytosol | - | WP_051404807.1 or WP_084552410.1 | -
Exo-xylosidase | 2 H2O + Xylotriose ⇌ 3 D-Xylose | cytosol | - | WP_051404807.1 or WP_084552410.1 | -
Exo-xylosidase | H2O + Xylobiose ⇌ 2 D-Xylose | cytosol | - | WP_051404807.1 or WP_084552410.1 | -

Subsystem: Xylan Metabolism